Organism: Aeropyrum pernix K1, genome GCF_000011125.1 (Crenarchaeota); 5 of 12 orthologous groups of one pathway present.

- MenH, 2-succinyl-6-hydroxy-2,4-cyclohexadiene-1-carboxylate synthase (COG0596; EC 4.2.99.20): APE_RS07945 (WP_010866965.1, 279 aa)
- MenE/FadK, O-succinylbenzoic acid-CoA ligase (COG0318; EC 6.2.1.26): APE_RS01460 (WP_010865710.1, 555 aa), APE_RS04475 (WP_158298246.1, 526 aa), APE_RS07670 (WP_010866912.1, 550 aa)
- FadM, 1,4-dihydroxy-2-naphthoyl-CoA hydrolase (COG0824; EC 3.1.2.28): APE_RS02475 (WP_010865899.1, 148 aa)
- MqnA, Chorismate dehydratase (COG1427; EC 4.2.1.151): APE_RS00905 (WP_010865603.1, 235 aa)
- MqnD, 1,4-dihydroxy-6-naphtoate synthase (COG2107; EC 4.1.-.-): APE_RS00890 (WP_010865600.1, 284 aa)
Not found in this genome: MenF (COG1169), MenD (COG1165), MenC (COG1441), MenB (COG0447), MenA (COG1575), Add (COG1816), MtnN (COG0775)

Pathway or system: Menaquinone biosynthesis.
